Peptidoglycan biosynthesis in Enterobacter dykesii
Subsystem of 2797506.3 (emmamglass/ProbioticsAndWomensHealth), a genome-scale metabolic model of Enterobacter dykesii. It holds 6 reactions and 11 genes.
The model file names no subsystems; reactions are grouped by the subsystem or pathway that their identifiers have in BiGG, VMH, KEGG or MetaCyc, so a group may be only a fragment of its pathway.
Identifiers like psed:DM292_00360 are KEGG genes, often of other species, which seem to stand in for this genome's matching genes.

1. Undecaprenyl-diphosphate phosphohydrolase (rxn03901_c), EC 3.6.1.27
   Bactoprenyl diphosphate + H2O -> Phosphate + 2 H+ + Undecaprenylphosphate  (cytosol)
   Genes: psed:DM292_00360 or tmai:FVE67_06405 or lni:CWR52_16020 or enx:NI40_006650

2. Udpmurac(Oyl-L-Ala-D-Gamma-Glu-L-Lys-D-Ala-D-Ala):Undecaprenyl-Phosphate Phospho-N-Acetylmuramoyl-Pentapeptide-Transferase (rxn03903_c), EC 2.7.8.13
   UDPMurAc(oyl-L-Ala-D-gamma-Glu-L-Lys-D-Ala-D-Ala) + Undecaprenylphosphate <-> MurAc(oyl-L-Ala-D-gamma-Glu-L-Lys-D-Ala-D-Ala)-diphospho- undecaprenol + UMP  (cytosol)
   Genes: enc:ECL_00884

3. Udp-N-Acetylmuramoyl-L-Alanyl-Gamma-D-Glutamyl-Meso-2,6-Diaminopimeloyl-D-Alanyl-D-Alanine:Undecaprenyl-Phosphate Phospho-N-Acetylmuramoyl-Pentapeptide-Transferase (rxn03904_c), EC 2.7.8.13
   UDP-N-acetylmuramoyl-L-alanyl-D-glutamyl-6-carboxy-L-lysyl-D-alanyl- D-alanine + Undecaprenylphosphate <-> UMP + Undecaprenyl-diphospho-N-acetylmuramoyl-L-alanyl-D-glutamyl-meso-2-6-diaminopimeloyl-D-alanyl-D-alanine  (cytosol)
   Genes: enc:ECL_00884

4. Udp-N-Acetyl-D-Glucosamine:Undecaprenyl-Diphospho-N-Acetylmuramoyl-L-Alanyl-Gamma-D-Glutamyl-Meso-2,6-Diaminopimeloyl-D-Alanyl-D-Alanine 4-Beta-N-Acetylglucosaminlytransferase (rxn03408_c), EC 2.4.1.227
   Undecaprenyl-diphospho-N-acetylmuramoyl-L-alanyl-D-glutamyl-meso-2-6-diaminopimeloyl-D-alanyl-D-alanine + UDP-N-acetylglucosamine <-> Undecaprenyl-diphospho-N-acetylmuramoyl--N-acetylglucosamine-L-ala-D-glu-meso-2-6-diaminopimeloyl-D-ala-D-ala + UDP  (cytosol)
   Genes: lxy:O159_16300 or eau:DI57_14925

5. Udp-N-Acetyl-D-Glucosamine:N-Acetyl-Alpha-D-Muramyl(Oyl-L-Ala-Gamma-D-Glu-L-Lys-D-Ala-D-Ala)-Diphosphoundecaprenol 4-Beta-N-Acetylglucosaminlytransferase (rxn03933_c), EC 2.4.1.227
   MurAc(oyl-L-Ala-D-gamma-Glu-L-Lys-D-Ala-D-Ala)-diphospho- undecaprenol + UDP-N-acetylglucosamine <-> Undecaprenyl-diphospho-N-acetylmuramoyl-(N-acetylglucosamine)-L-alanyl-gamma-D-glutamyl-L-lysyl-D-alanyl-D-alanine + UDP  (cytosol)
   Genes: lxy:O159_16300 or eau:DI57_14925

6. Udp-N-Acetylmuramoyl-L-Alanyl-D-Glutamyl-L-Lysine:Alanyl-D-Alanine Ligase (Adp-Forming) (rxn03140_c), EC 6.3.2.10
   UDP-N-acetylmuramoyl-L-alanyl-D-glutamyl-L-lysine + ATP + Ala-Ala <-> UDP-N-acetylmuramoyl-L-alanyl-D-glutamyl-L-lysyl-D-alanyl-D-alanine + ADP + Phosphate + H+  (cytosol)
   Genes: eau:DI57_14945 or kim:G3T16_04170 or halk:CUU95_12670 or hmo:HM1_1592

Genes: psed:DM292_00360, tmai:FVE67_06405, lni:CWR52_16020, enx:NI40_006650, lxy:O159_16300, eau:DI57_14925, enc:ECL_00884, eau:DI57_14945, kim:G3T16_04170, halk:CUU95_12670, hmo:HM1_1592